A KEGG organism pathway
Organism: Yoonia rhodophyticola (Prokaryotes > Bacteria > Alphaproteobacteria > Yoonia)
Projected from a reference pathway through KEGG orthologs, so not all of it need apply to this organism.
Only part of this genome's gene assignments is listed here.

Interactions and regulation (reference wiring, genes placed by orthology):
  beta-Lactam antibiotics inhibits mrdA and AABB31_18155 [ftsI].
  beta-Lactam antibiotics indirectly activates AABB31_02745 [oppD].

Genes:
  AABB31_18155: peptidoglycan D,D-transpeptidase FtsI family protein [K03587; EC 3.4.16.4]
  mrdA (AABB31_22105): penicillin-binding protein 2 [K05515; EC 3.4.16.4]
  AABB31_02745: oligopeptide/dipeptide ABC transporter ATP-binding protein [K15583]

Name of this pathway: beta-Lactam resistance - Yoonia rhodophyticola
KEGG pathway yrh01501
Class: Human Diseases > Drug resistance: antimicrobial
